One subsystem of AGORA2 Escherichia coli 536A, a genome-scale metabolic model of Escherichia coli 536A, version 2.01: 25 reactions and 24 genes.

1. 3-hydroxycinnamate hydroxylase, EC 1.14.13.-
   3-hydroxycinnamic acid + H+ + NADH + O2 → 2,3-dihydroxicinnamic acid + H2O + NAD+  (cytosol)
   Genes: Escherichia_coli_536A__.RAST.CDS.3494
   MetaNetX MNXR156

2. 3-(3-hydroxy-phenyl)propionate hydroxylase, EC 1.14.13.-
   3-(3-hydroxy-phenyl)propionate + H+ + NADH + O2 → 3-(2,3-Dihydroxyphenyl)propanoate + H2O + NAD+  (cytosol)
   Genes: Escherichia_coli_536A__.RAST.CDS.3494
   MetaNetX MNXR162

3. Cinnamate dioxygenase, EC 1.14.12.19, 1.14.12.-
   trans-Cinnamate + H+ + NADH + O2 → cis-3-(3-carboxyethenyl)-3,5-cyclohexadiene-1,2-diol + NAD+  (cytosol)
   Genes: Escherichia_coli_536A__.RAST.CDS.2491 or Escherichia_coli_536A__.RAST.CDS.2490
   MetaNetX MNXR1169

4. 2,3-dihydroxycinnamate dehydrogenase, EC 1.3.1.87
   cis-3-(3-carboxyethenyl)-3,5-cyclohexadiene-1,2-diol + NAD+ → 2,3-dihydroxicinnamic acid + H+ + NADH  (cytosol)
   Genes: Escherichia_coli_536A__.RAST.CDS.2488
   MetaNetX MNXR1546

5. 3-deoxy-D-arabino-heptulosonate 7-phosphate synthetase, EC 4.1.2.15
   D-Erythrose 4-phosphate + H2O + Phosphoenolpyruvate → 2-Dehydro-3-deoxy-D-arabino-heptonate 7-phosphate + phosphate  (cytosol)
   Genes: unknown gene and (Escherichia_coli_536A__.RAST.CDS.1197 or Escherichia_coli_536A__.RAST.CDS.1936 or Escherichia_coli_536A__.RAST.CDS.2129) and unknown gene
   MetaNetX MNXR1486

6. 3-dehydroquinate synthase, EC 4.2.3.4
   2-Dehydro-3-deoxy-D-arabino-heptonate 7-phosphate → 3-Dehydroquinate + phosphate  (cytosol)
   Genes: Escherichia_coli_536A__.RAST.CDS.3718
   MetaNetX MNXR1594

7. 3-dehydroquinate dehydratase, irreversible, EC 4.2.1.10
   3-Dehydroquinate → 3-Dehydroshikimate + H2O  (cytosol)
   Genes: Escherichia_coli_536A__.RAST.CDS.2116
   MetaNetX MNXR55233

8. shikimate dehydrogenase, EC 1.1.1.25
   3-Dehydroshikimate + H+ + NADPH ⇌ NADP+ + Shikimate  (cytosol)
   Genes: Escherichia_coli_536A__.RAST.CDS.4052 or Escherichia_coli_536A__.RAST.CDS.2115
   MetaNetX MNXR55917

9. shikimate kinase, EC 2.7.1.71
   ATP + Shikimate → ADP + H+ + Shikimate 5-phosphate  (cytosol)
   Genes: 562.374.4952_1.peg
   MetaNetX MNXR4842

10. 3-phosphoshikimate 1-carboxyvinyltransferase, EC 2.5.1.19
   Phosphoenolpyruvate + Shikimate 5-phosphate ⇌ 5-O-(1-Carboxyvinyl)-3-phosphoshikimate + phosphate  (cytosol)
   Genes: 562.374.2508_6.peg
   MetaNetX MNXR4464

11. chorismate synthase, EC 4.2.3.5
   5-O-(1-Carboxyvinyl)-3-phosphoshikimate → chorismate + phosphate  (cytosol)
   Genes: 562.374.3486.peg
   MetaNetX MNXR1160

12. chorismate mutase, EC 5.4.99.5
   chorismate → Prephenate  (cytosol)
   Genes: 562.374.3220_10_13.peg or 562.374.3221_10_23.peg
   MetaNetX MNXR1159

13. L-arogenate:2-oxoglutarate aminotransferase, EC 2.6.1.57
   L-Arogenate + Oxaloacetate ⇌ L-aspartate + Prephenate  (cytosol)
   Genes: 562.374.1729_20.peg or 562.374.2487_16_21.peg or 562.374.2487_16_21.peg or 562.374.2833_16.peg
   MetaNetX MNXR8691

14. prephenate dehydratase, EC 4.2.1.51
   H+ + Prephenate → CO2 + H2O + keto-phenylpyruvate  (cytosol)
   Genes: 562.374.3220_10_13.peg
   MetaNetX MNXR4404

15. Phenylalanine Transaminase, EC 2.6.1.1, 2.6.1.42, 2.6.1.5, 2.6.1.57, 2.6.1.58, 2.6.1.9
   2-Oxoglutarate + L-phenylalanine ⇌ L-glutamate + keto-phenylpyruvate  (cytosol)
   Genes: 562.374.1729_20.peg or 562.374.2487_16_21.peg or 562.374.2487_16_21.peg or 562.374.2833_16.peg
   Rhea 25155; KEGG R00694; MetaNetX MNXR102631

16. 2-hydroxy-6-ketonona-2,4-dienedioic acid hydrolase, EC 3.7.1.-
   H2O + 2-Hydroxy-6-oxonona-2,4-diene-1,9-dioate → H+ + 2-Oxopent-4-enoate + Succinate  (cytosol)
   Genes: Escherichia_coli_536A__.RAST.CDS.3496
   MetaNetX MNXR71753

17. 2-oxopent-4-enoate hydratase, EC 4.2.1.80
   H2O + 2-Oxopent-4-enoate → 4-Hydroxy-2-oxopentanoate  (cytosol)
   Genes: Escherichia_coli_536A__.RAST.CDS.3497
   MetaNetX MNXR69594

18. 4-hydroxy-2-oxopentanoate aldolase, EC 4.1.3.39
   4-Hydroxy-2-oxopentanoate → Acetaldehyde + Pyruvate  (cytosol)
   Genes: Escherichia_coli_536A__.RAST.CDS.3499
   MetaNetX MNXR2997

19. 2-hydroxy-6-ketononotrienedioate hydrolase, EC 3.7.1.14
   H2O + 2-hydroxy-6-ketononatrienedioate → Fumarate + H+ + 2-Oxopent-4-enoate  (cytosol)
   Genes: Escherichia_coli_536A__.RAST.CDS.3496
   MetaNetX MNXR79300

20. Melilotate 3-monooxygenase, EC 1.14.13.4
   H+ + Melilotate + NADH + O2 → 3-(2,3-Dihydroxyphenyl)propanoate + H2O + NAD+  (cytosol)
   Genes: Escherichia_coli_536A__.RAST.CDS.3494
   MetaNetX MNXR7422

21. Phenylacetate Coenzyme A Ligase, EC 6.2.1.30
   ATP + CoA + phenylacetate → AMP + phenylacetyl-CoA(4-) + Diphosphate  (cytosol)
   Rhea 20959; KEGG R02539; MetaNetX MNXR102315

22. predicted multicomponent oxygenase/reductase subunit for phenylacetic acid degradation, EC 1.14.13.149
   H2O + O2 + phenylacetyl-CoA(4-) → cis-dihydrodiol derivative of phenylacetyl-CoA  (cytosol)

23. Beta-ketoadipyl-CoA thiolase, EC 2.3.1.16
   CoA + cis-dihydrodiol derivative of phenylacetyl-CoA + H2O → Acetyl-CoA + 3-hydroxyadipyl-CoA  (cytosol)

24. Phenylpropanoate Dioxygenase, EC 1.14.12.19
   H+ + NADH + O2 + Phenylpropanoate → cis-3-(3-carboxyethyl)-3,5-cyclohexadiene-1,2-diol + NAD+  (cytosol)
   Genes: Escherichia_coli_536A__.RAST.CDS.2491 or Escherichia_coli_536A__.RAST.CDS.2490 or (Escherichia_coli_536A__.RAST.CDS.2487 and Escherichia_coli_536A__.RAST.CDS.2489)
   MetaNetX MNXR4410

25. 2,3-dihydroxyphenylpropionate dehydrogenase, EC 1.3.1.87
   cis-3-(3-carboxyethyl)-3,5-cyclohexadiene-1,2-diol + NAD+ → 3-(2,3-Dihydroxyphenyl)propanoate + H+ + NADH  (cytosol)
   Genes: Escherichia_coli_536A__.RAST.CDS.2488
   MetaNetX MNXR1582

Genes: Escherichia_coli_536A__.RAST.CDS.3494, 562.374.3220_10_13.peg, 562.374.3221_10_23.peg, 562.374.3486.peg, Escherichia_coli_536A__.RAST.CDS.2491, Escherichia_coli_536A__.RAST.CDS.2490, Escherichia_coli_536A__.RAST.CDS.1197, Escherichia_coli_536A__.RAST.CDS.1936, Escherichia_coli_536A__.RAST.CDS.2129, Escherichia_coli_536A__.RAST.CDS.2488, Escherichia_coli_536A__.RAST.CDS.3718, Escherichia_coli_536A__.RAST.CDS.2116, Escherichia_coli_536A__.RAST.CDS.3496, Escherichia_coli_536A__.RAST.CDS.3499, 562.374.1729_20.peg, 562.374.2487_16_21.peg, 562.374.2833_16.peg, Escherichia_coli_536A__.RAST.CDS.3497, Escherichia_coli_536A__.RAST.CDS.2487, Escherichia_coli_536A__.RAST.CDS.2489, 562.374.2508_6.peg, Escherichia_coli_536A__.RAST.CDS.4052, Escherichia_coli_536A__.RAST.CDS.2115, 562.374.4952_1.peg

Subsystem: Phenylalanine metabolism